A KEGG organism pathway
Organism: Cobetia marina (Prokaryotes > Bacteria > other Gammaproteobacteria > Cobetia)
Projected from a reference pathway through KEGG orthologs, so not all of it need apply to this organism.

Reactions
Succinate + Quinone => Fumarate + Hydroquinone. Quinone + Succinate <=> Hydroquinone + Fumarate (R02164, EC 1.3.5.1). Catalysed by succinate dehydrogenase flavoprotein subunit: BFX80_14590; succinate dehydrogenase iron-sulfur subunit: BFX80_14585; succinate dehydrogenase cytochrome b subunit: BFX80_14600; succinate dehydrogenase membrane anchor subunit: BFX80_14595.

Other genes on the map
BFX80_14055: NADH dehydrogenase [K03885; EC 1.6.5.9]
BFX80_10125: hypothetical protein [K03885; EC 1.6.5.9]
BFX80_13595: ubiquinol-cytochrome c reductase iron-sulfur subunit [K00411; EC 7.1.1.8]
BFX80_13590: cytochrome B [K00412]
BFX80_13585: cytochrome C [K00413]
BFX80_14940: protoheme IX farnesyltransferase [K02257; EC 2.5.1.141]
BFX80_14945: cytochrome o ubiquinol oxidase subunit IV [K02300]
BFX80_12355: MFS transporter [K02276; EC 7.1.1.9]
BFX80_12365: cytochrome c oxidase subunit I [K02274; EC 7.1.1.9]
BFX80_12370: cytochrome c oxidase subunit II [K02275; EC 7.1.1.9]
BFX80_12360: cytochrome c oxidase assembly protein [K02258]
BFX80_12335: hypothetical protein [K02259; EC 1.17.99.9]
BFX80_15700: hypothetical protein [K00404; EC 7.1.1.9]
BFX80_15705: hypothetical protein [K00405]
BFX80_14950: cytochrome o ubiquinol oxidase subunit III [K02299]
BFX80_14955: cytochrome o ubiquinol oxidase subunit I [K02298; EC 7.1.1.3]
BFX80_14960: ubiquinol oxidase subunit II [K02297; EC 7.1.1.3]
BFX80_07680: cytochrome D ubiquinol oxidase subunit I [K00425; EC 7.1.1.7]
BFX80_06280: cytochrome D ubiquinol oxidase subunit I [K00425; EC 7.1.1.7]
BFX80_11685: cytochrome d terminal oxidase subunit 1 [K00425; EC 7.1.1.7]
BFX80_07685: cytochrome d ubiquinol oxidase subunit II [K00426; EC 7.1.1.7]
BFX80_06275: cytochrome d ubiquinol oxidase subunit II [K00426; EC 7.1.1.7]
BFX80_11680: cytochrome d ubiquinol oxidase subunit II [K00426; EC 7.1.1.7]
BFX80_11675: cyd operon protein YbgT [K00424; EC 7.1.1.7]
BFX80_00025: F0F1 ATP synthase subunit alpha [K02111; EC 7.1.2.2, 7.2.2.1]
BFX80_00035: F0F1 ATP synthase subunit beta [K02112; EC 7.1.2.2, 7.2.2.1]
BFX80_07675: F0F1 ATP synthase subunit beta [K02112; EC 7.1.2.2, 7.2.2.1]
BFX80_00030: F0F1 ATP synthase subunit gamma [K02115]
BFX80_07635: hypothetical protein [K02115]
BFX80_00020: F0F1 ATP synthase subunit delta [K02113]
BFX80_00040: F0F1 ATP synthase subunit epsilon [K02114]
BFX80_07670: F0F1 ATP synthase subunit epsilon [K02114]
BFX80_00005: F0F1 ATP synthase subunit A [K02108]
BFX80_00015: F0F1 ATP synthase subunit B [K02109]
BFX80_07645: hypothetical protein [K02109]
BFX80_00010: F0F1 ATP synthase subunit C [K02110]
BFX80_07650: ATP synthase F0 subunit C [K02110]
BFX80_13080: inorganic pyrophosphatase [K01507; EC 3.6.1.1]
BFX80_01755: RNA degradosome polyphosphate kinase [K00937; EC 2.7.4.1]
BFX80_04240: polyphosphate kinase 2 [K22468; EC 2.7.4.34]

This pathway is Oxidative phosphorylation - Cobetia marina.
KEGG pathway cmai00190
Class: Metabolism > Energy metabolism

Modules complete in this genome
Cytochrome bd ubiquinol oxidase (M00153)
Succinate dehydrogenase, prokaryotes (M00149)
Cytochrome bc1 complex respiratory unit (M00151)
Cytochrome c oxidase, prokaryotes (M00155)
Cytochrome o ubiquinol oxidase (M00417)
F-type ATPase, prokaryotes and chloroplasts (M00157)
